Phytohormone action > brassinosteroid > perception and signal transduction > protein phosphatase (BSU/BSL)
Aquilegia oxysepala, MapMan bin assignment (PLAZA 5.0)

Identifier: 11.3.2.2
Parent bin: Phytohormone action > brassinosteroid > perception and signal transduction

Genes assigned to this bin (2):
- Aqoxy1G00636
- Aqoxy2G00623
